# PRPP Biosynthesis (SMP0439381)

Organism: Raoultella planticola
Category: Metabolite Pathway / Metabolic
Propagated by homology from SMP0000926

## Reactions among these elements
1. D-Ribose 5-phosphate => Ribose 1-phosphate; catalysed by  phosphopentomutase
2. D-Ribose 5-phosphate + Adenosine triphosphate => Adenosine monophosphate + Hydrogen Ion + Phosphoribosyl pyrophosphate; catalysed by ribose-phosphate pyrophosphokinase

## Proteins
Ribose-phosphate pyrophosphokinase; Phosphopentomutase; Ribose 1,5-bisphosphate phosphokinase PhnN

## Genes in the diagram
phnN

## Compounds and other labels in the diagram
Adenosine diphosphate; Adenosine monophosphate; Adenosine triphosphate; D-Ribose 5-phosphate; Hydrogen Ion; Magnesium; Phosphate; phosphopentomutase; Phosphoribosyl pyrophosphate; Ribose 1,5-bisphosphate; Ribose 1-phosphate

## Summary
The biosynthesis of phosphoribosyl pyrophosphate begins as a product of the pentose phosphate and D-ribose 5-phosphate interaction. When catalyzed with a phosphopentomutase, the product is a ribose 1-phosphate. Ribose 1-phosphate can interact spontaneously with ATP resulting in a release of hydrogen ion, ADP and a ribose 1,5-biphosphate. Ribose 1,5-biphosphate is then phosphorylated through a ribose 1,5-bisphosphokinase resulting in the release of ADP and phosphoribosyl pyrophosphate. Phosphoribosyl pyrophosphate will then participate in the purine nucleotides de novo biosynthesis pathway. Alternatively pentose phosphate and D-ribose 5-phosphate's interaction can be phosphorylated through an ATP driven ribose-phosphate diphosphokinase resulting in a release of a hydrogen ion, an AMP and a phosphoribosyl pyrophosphate which will again participate in the purine nucleotides de novo biosynthesis pathway.